Pathway: Vitamin B6 metabolism - Herbiconiux sp. L3-i23
KEGG pathway heh00750
Organism: Herbiconiux sp. L3-i23 (Prokaryotes > Bacteria > Actinomycetota > Herbiconiux)
Genes are placed on KEGG's reference pathway by orthology. The organism may not use every step.
Class: Metabolism > Metabolism of cofactors and vitamins

Reactions:
  2-Oxo-3-hydroxy-4-phosphobutanoate <=> O-Phospho-4-hydroxy-L-threonine. O-Phospho-4-hydroxy-L-threonine + 2-Oxoglutarate <=> 2-Oxo-3-hydroxy-4-phosphobutanoate + L-Glutamate (R05085, EC 2.6.1.52). Catalysed by phosphoserine aminotransferase: serC (L3i23_24960).
  Pyridoxine phosphate => Pyridoxal phosphate. Pyridoxine phosphate + Oxygen <=> Hydrogen peroxide + Pyridoxal phosphate (R00278, EC 1.4.3.5). Catalysed by pyridoxamine 5'-phosphate oxidase: L3i23_07510.
  D-Ribose 5-phosphate + D-Glyceraldehyde 3-phosphate + L-Glutamine => Pyridoxal phosphate. D-Ribose 5-phosphate + D-Glyceraldehyde 3-phosphate + L-Glutamine <=> Pyridoxal phosphate + L-Glutamate + 3 H2O + Orthophosphate (R10089, EC 4.3.3.6). Catalysed by pyridoxal 5'-phosphate synthase pdxS subunit: pdxS (L3i23_15940); pyridoxal 5'-phosphate synthase pdxT subunit: pdxT (L3i23_15930).
  O-Phospho-4-hydroxy-L-threonine => 4-Hydroxy-L-threonine. O-Phospho-4-hydroxy-L-threonine + H2O <=> 4-Hydroxy-L-threonine + Orthophosphate (R05086, EC 4.2.3.1). Catalysed by threonine synthase: L3i23_07720.
  Pyridoxine <=> Pyridoxal. Pyridoxine + NADP+ <=> Pyridoxal + NADPH + H+ (R01708, EC 1.1.1.65). Catalysed by pyridoxine 4-dehydrogenase: L3i23_22090.
  Pyridoxine <=> Pyridoxal. Pyridoxine + Oxygen <=> Pyridoxal + Hydrogen peroxide (R01711, EC 1.4.3.5). Catalysed by pyridoxamine 5'-phosphate oxidase: L3i23_07510.
  Pyridoxamine phosphate => Pyridoxal phosphate. Pyridoxamine phosphate + H2O + Oxygen <=> Pyridoxal phosphate + Ammonia + Hydrogen peroxide (R00277, EC 1.4.3.5). Catalysed by pyridoxamine 5'-phosphate oxidase: L3i23_07510.
  Pyridoxamine <=> Pyridoxal. Pyridoxamine + H2O + Oxygen <=> Pyridoxal + Ammonia + Hydrogen peroxide (R01710, EC 1.4.3.5). Catalysed by pyridoxamine 5'-phosphate oxidase: L3i23_07510.

Modules complete in this genome:
  Pyridoxal phosphate biosynthesis, R5P + glyceraldehyde-3P + glutamine => pyridoxal-P (M00916)
